Organism: Populus trichocarpa
Source: PlantGSEA

Genes (5):
Potri.001G073100, Potri.003G157900, Potri.008G080100, Potri.010G176500, Potri.014G123200

Gene list: KEGG_CTP_SYNTHASE
CTP synthase
